Pathway: Lipopolysaccharide biosynthesis - Diaphorobacter aerolatus
KEGG pathway daer00540
Organism: Diaphorobacter aerolatus (Prokaryotes > Bacteria > Betaproteobacteria > Diaphorobacter)
Projected from a reference pathway through KEGG orthologs, so not all of it need apply to this organism.
Class: Metabolism > Glycan biosynthesis and metabolism

Lipopolysaccharide (LPS) is the major component of the outer membrane of Gram-negative bacteria consisting of three domains: a hydrophobic anchor called lipid A, a non-repeating core oligosaccharide (OS) and a repetitive glycan polymer called O-antigen or O-polysaccharide (O-PS). The enzymes for the biosynthesis of lipid A are well conserved among Gram-negative bacterial species. The core OS connecting lipid A with O-antigen is divided into inner and outer parts. Five core types, K-12 and R1-R4, are identified in Escherichia coli, with the common inner part composed of Kdo (ketodeoxyoctulosonic acid) and Hep (heptose) residues and the outer part made of various sugar residues. O-antigen is the most variable part used for serotyping of pathogenic Escherichia coli, where about 170 types are known. All three domains are involved in toxicity, pathogenicity, antimicrobial resistance and other activities.

KDO2-lipid A biosynthesis, Raetz pathway, LpxL-LpxM type (module M00060, partly present):
1) UDP-N-acetyl-alpha-D-glucosamine => UDP-3-O-(3-hydroxytetradecanoyl)-N-acetylglucosamine. (3R)-3-Hydroxytetradecanoyl-[acyl-carrier protein] + UDP-N-acetyl-alpha-D-glucosamine <=> Acyl-carrier protein + UDP-3-O-(3-hydroxytetradecanoyl)-N-acetylglucosamine (R04567, EC 2.3.1.129). Catalysed by UDP-N-acetylglucosamine acyltransferase: lpxA (H9K75_21570).
2) UDP-3-O-(3-hydroxytetradecanoyl)-N-acetylglucosamine => UDP-3-O-(3-hydroxytetradecanoyl)-D-glucosamine. Reaction R04587. No gene is listed for this step.
3) UDP-3-O-(3-hydroxytetradecanoyl)-D-glucosamine => UDP-2,3-bis(3-hydroxytetradecanoyl)glucosamine. UDP-3-O-(3-hydroxytetradecanoyl)-D-glucosamine + (3R)-3-Hydroxytetradecanoyl-[acyl-carrier protein] <=> UDP-2,3-bis(3-hydroxytetradecanoyl)glucosamine + Acyl-carrier protein (R04550, EC 2.3.1.191). Catalysed by UDP-3-O-[3-hydroxymyristoyl] glucosamine N-acyltransferase: lpxD (H9K75_21560).
4) UDP-2,3-bis(3-hydroxytetradecanoyl)glucosamine => Lipid X. UDP-2,3-bis(3-hydroxytetradecanoyl)glucosamine + H2O <=> UMP + Lipid X (R04549, EC 3.6.1.54). Catalysed by UDP-2,3-diacylglucosamine hydrolase: H9K75_03860.
5) UDP-2,3-bis(3-hydroxytetradecanoyl)glucosamine + Lipid X => Lipid A disaccharide. UDP-2,3-bis(3-hydroxytetradecanoyl)glucosamine + Lipid X <=> UDP + Lipid A disaccharide (R04606, EC 2.4.1.182). Catalysed by lipid-A-disaccharide synthase: lpxB (H9K75_21575).
6) Lipid A disaccharide => 2,3,2'3'-Tetrakis(3-hydroxytetradecanoyl)-D-glucosaminyl-1,6-beta-D-glucosamine 1,4'-bisphosphate. ATP + Lipid A disaccharide <=> ADP + 2,3,2'3'-Tetrakis(3-hydroxytetradecanoyl)-D-glucosaminyl-1,6-beta-D-glucosamine 1,4'-bisphosphate (R04657, EC 2.7.1.130). Catalysed by tetraacyldisaccharide 4'-kinase: H9K75_00160.
7) 2,3,2'3'-Tetrakis(3-hydroxytetradecanoyl)-D-glucosaminyl-1,6-beta-D-glucosamine 1,4'-bisphosphate => 3-Deoxy-D-manno-octulosonyl-lipid IV(A). 2,3,2'3'-Tetrakis(3-hydroxytetradecanoyl)-D-glucosaminyl-1,6-beta-D-glucosamine 1,4'-bisphosphate + CMP-3-deoxy-D-manno-octulosonate <=> 3-Deoxy-D-manno-octulosonyl-lipid IV(A) + CMP (R04658, EC 2.4.99.12). Catalysed by 3-deoxy-D-manno-octulosonic-acid transferase: H9K75_03385.
8) 3-Deoxy-D-manno-octulosonyl-lipid IV(A) => KDO2-lipid IVA. 3-Deoxy-D-manno-octulosonyl-lipid IV(A) + CMP-3-deoxy-D-manno-octulosonate <=> KDO2-lipid IVA + CMP (R05074, EC 2.4.99.13). Catalysed by 3-deoxy-D-manno-octulosonic-acid transferase: H9K75_03385.
9) KDO2-lipid IVA => Lauroyl-KDO2-lipid IV(A). Dodecanoyl-[acyl-carrier protein] + KDO2-lipid IVA <=> Lauroyl-KDO2-lipid IV(A) + Acyl-carrier protein (R05146, EC 2.3.1.241). Catalysed by Kdo2-lipid IVA lauroyltransferase/acyltransferase: H9K75_08205, H9K75_08210.
10) Lauroyl-KDO2-lipid IV(A) => KDO2-lipid A. Reaction R05075. No gene is listed for this step.

Further reactions:
  1-Dephospho-KDO2-lipid A => 1-PEtN-KDO2-lipid A. Phosphatidylethanolamine + 1-Dephospho-KDO2-lipid A <=> Diacylglycerol + 1-PEtN-KDO2-lipid A (R12202, EC 2.7.8.43). Catalysed by lipid A ethanolaminephosphotransferase: H9K75_01150, H9K75_10435.
  Lipid IVB => Deacyl-lipid IVB. Lipid IVB + H2O <=> Deacyl-lipid IVB + (R)-3-Hydroxymyristic acid (R12198, EC 3.1.1.-). Catalysed by lipid A 3-O-deacylase: H9K75_13060.
  2,3,2'3'-Tetrakis(3-hydroxytetradecanoyl)-D-glucosaminyl-1,6-beta-D-glucosamine 1,4'-bisphosphate => Deacyl-lipid IVA. 2,3,2'3'-Tetrakis(3-hydroxytetradecanoyl)-D-glucosaminyl-1,6-beta-D-glucosamine 1,4'-bisphosphate + H2O <=> Deacyl-lipid IVA + (R)-3-Hydroxymyristic acid (R12199, EC 3.1.1.-). Catalysed by lipid A 3-O-deacylase: H9K75_13060.
  KDO2-lipid A => KDO2-lipid A 1-(2-aminoethyl diphosphate). Phosphatidylethanolamine + KDO2-lipid A <=> Diacylglycerol + KDO2-lipid A 1-(2-aminoethyl diphosphate) (R11555, EC 2.7.8.43). Catalysed by lipid A ethanolaminephosphotransferase: H9K75_01150, H9K75_10435.
  KDO2-lipid A 1-(2-aminoethyl diphosphate) => KDO2-lipid A 1,4'-bis(2-aminoethyl diphosphate). Phosphatidylethanolamine + KDO2-lipid A 1-(2-aminoethyl diphosphate) <=> Diacylglycerol + KDO2-lipid A 1,4'-bis(2-aminoethyl diphosphate) (R11557, EC 2.7.8.43). Catalysed by lipid A ethanolaminephosphotransferase: H9K75_01150, H9K75_10435.
  KDO2-lipid A => (S)-2-Hydroxymyristate-modified lipid A. KDO2-lipid A + 2-Oxoglutarate + Oxygen <=> (S)-2-Hydroxymyristate-modified lipid A + Succinate + CO2 (R12210, EC 1.14.11.-). Catalysed by beta-hydroxylase: H9K75_11220.
  Octadecanoyl-[acyl-carrier protein] + H. pylori KDO2-lipid IVA <=> Stearoyl-KDO2-lipid IVA + Acyl-carrier protein (R12193, EC 2.3.1.-). Catalysed by Kdo2-lipid IVA lauroyltransferase/acyltransferase: H9K75_08205, H9K75_08210.
  3-Deoxy-D-manno-octulosonyl-lipid IV(A) + CMP-3-deoxy-D-manno-octulosonate <=> Di[3-deoxy-D-manno-octulosonyl]-lipid IV(A) + CMP (R06285, EC 2.4.99.13). Catalysed by 3-deoxy-D-manno-octulosonic-acid transferase: H9K75_03385.
